# RNA biosynthesis > organelle machinery > RNA polymerase activities > plastid-encoded RNA polymerase (PEP) complex > essential co-factor components > component PAP10/TrxZ

Organism: Setaria viridis
Source: MapMan bin assignment (PLAZA 5.0)

Genes assigned to this bin (1):
- LOC117859874 (thioredoxin-like protein CITRX, chloroplastic)

Identifier: 15.6.1.2.2.10
Parent bin: RNA biosynthesis > organelle machinery > RNA polymerase activities > plastid-encoded RNA polymerase (PEP) complex > essential co-factor components
